Siroheme biosynthesis in Pseudomonas meliae

Class: Porphyrin-containing compound metabolism. Proteins placed by automatic annotation (unreviewed entries).

Sub-pathway: precorrin-2 from uroporphyrinogen III
Step 1 of 1: uroporphyrinogen-III C-methyltransferase (EC 2.1.1.107); precorrin-2 dehydrogenase (EC 1.3.1.76); sirohydrochlorin ferrochelatase (EC 4.99.1.4). Genes: cysG (ALO64_02768, A0A0P9U977)
  uroporphyrinogen III + 2 S-adenosyl-L-methionine = precorrin-2 + 2 S-adenosyl-L-homocysteine + H(+) [RHEA:32459]
  precorrin-2 + NAD(+) = sirohydrochlorin + NADH + 2 H(+) [RHEA:15613]
  siroheme + 2 H(+) = sirohydrochlorin + Fe(2+) [RHEA:24360]

Not placed at a step:
Other members. Genes: ALO64_00061 (A0A0P9WPN4)
